Glutathione metabolism in Antarctobacter albus

Class: Sulfur metabolism. Proteins placed by automatic annotation (unreviewed entries).

Member: glutathione gamma-glutamate hydrolase (EC 3.4.19.13); gamma-glutamyltransferase (EC 2.3.2.2). Genes: OA50_01927 (A0A0B3RZ96)
  an S-substituted glutathione + H2O = an S-substituted L-cysteinylglycine + L-glutamate [RHEA:59468]
  glutathione + H2O = L-cysteinylglycine + L-glutamate [RHEA:28807]
  an N-terminal (5-L-glutamyl)-[peptide] + an alpha-amino acid = 5-L-glutamyl amino acid + an N-terminal L-alpha-aminoacyl-[peptide] [RHEA:23904]
